A KEGG organism pathway
Organism: Paraglaciecola mesophila (Prokaryotes > Bacteria > other Gammaproteobacteria > Paraglaciecola)
Genes are placed on KEGG's reference pathway by orthology. The organism may not use every step.

## Reaction sequence 1
(1) Acetyl-CoA + Oxaloacetate <=> Citrate. Citrate + CoA <=> Acetyl-CoA + H2O + Oxaloacetate (R00351, EC 2.3.3.1). Catalysed by citrate synthase: FX988_00079.
(2) Citrate <=> cis-Aconitate. Citrate <=> cis-Aconitate + H2O (R01325, EC 4.2.1.3). Catalysed by aconitate hydratase: FX988_01415; aconitate hydratase 2 / 2-methylisocitrate dehydratase: FX988_03502.
(3) cis-Aconitate <=> Isocitrate. Isocitrate <=> cis-Aconitate + H2O (R01900, EC 4.2.1.3). Catalysed by aconitate hydratase: FX988_01415; aconitate hydratase 2 / 2-methylisocitrate dehydratase: FX988_03502.
(4) Isocitrate => Glyoxylate. Isocitrate <=> Succinate + Glyoxylate (R00479, EC 4.1.3.1). Catalysed by isocitrate/methylisocitrate lyase: FX988_01487.
(5) Acetyl-CoA + Glyoxylate <=> (S)-Malate. (S)-Malate + CoA <=> Acetyl-CoA + H2O + Glyoxylate (R00472, EC 2.3.3.9). Catalysed by malate synthase: FX988_01489.
(6) (S)-Malate <=> Oxaloacetate. (S)-Malate + NAD+ <=> Oxaloacetate + NADH + H+ (R00342, EC 1.1.1.37). Catalysed by malate dehydrogenase: FX988_02037.

## Reaction sequence 2 (genes listed for only part of it)
(1) D-Ribulose 1,5-bisphosphate => 2-Phosphoglycolate + 3-Phospho-D-glycerate. Reaction R03140. No gene is listed for this step.
(2) 2-Phosphoglycolate => Glycolate. Reaction R01334. No gene is listed for this step.
(3) Glycolate + Oxygen <=> Glyoxylate + Hydrogen peroxide (R00475, EC 1.1.3.15). Catalysed by glycolate dehydrogenase FAD-linked subunit: FX988_04134.
(4) Hydrogen peroxide => Oxygen. 2 Hydrogen peroxide <=> Oxygen + 2 H2O (R00009, EC 1.11.1.6). Catalysed by catalase: FX988_01617, FX988_02100.
(5) From the product of step 3: Glyoxylate + L-Glutamate => 2-Oxoglutarate + Glycine. Glycine + 2-Oxoglutarate <=> Glyoxylate + L-Glutamate (R00372, EC 2.6.1.44). Catalysed by alanine-glyoxylate transaminase / serine-glyoxylate transaminase / serine-pyruvate transaminase: FX988_00525, FX988_02496.
Alternative to step 5: Glyoxylate => Glycine. L-Alanine + Glyoxylate <=> Pyruvate + Glycine (R00369, EC 2.6.1.44). Catalysed by alanine-glyoxylate transaminase / serine-glyoxylate transaminase / serine-pyruvate transaminase: FX988_00525, FX988_02496.
(6) Glycine => L-Serine. 5,10-Methylenetetrahydrofolate + Glycine + H2O <=> Tetrahydrofolate + L-Serine (R00945, EC 2.1.2.1). Catalysed by glycine hydroxymethyltransferase: FX988_01397.
(7) L-Serine + Glyoxylate <=> Hydroxypyruvate + Glycine (R00588, EC 2.6.1.45). Catalysed by alanine-glyoxylate transaminase / serine-glyoxylate transaminase / serine-pyruvate transaminase: FX988_00525, FX988_02496.
(8) Hydroxypyruvate => D-Glycerate. D-Glycerate + NAD+ <=> Hydroxypyruvate + NADH + H+ (R01388, EC 1.1.1.81). Catalysed by glyoxylate/hydroxypyruvate reductase: FX988_01243. Alternatively: D-Glycerate + NADP+ <=> Hydroxypyruvate + NADPH + H+ (R01392, EC 1.1.1.79, 1.1.1.81). Catalysed by glyoxylate/hydroxypyruvate reductase: FX988_01243.
(9) D-Glycerate => 3-Phospho-D-glycerate. ATP + D-Glycerate <=> ADP + 3-Phospho-D-glycerate (R01514, EC 2.7.1.31). Catalysed by D-glycerate 3-kinase: FX988_00411.
(10) From the product of step 7: Glycine => Ammonia. Glycine + Tetrahydrofolate + NAD+ <=> 5,10-Methylenetetrahydrofolate + Ammonia + CO2 + NADH + H+ (R01221, EC 1.4.1.27). Catalysed by glycine cleavage system P protein (glycine dehydrogenase): FX988_03328; dihydrolipoyl dehydrogenase: FX988_03577; glycine cleavage system T protein (aminomethyltransferase): FX988_03326; glycine cleavage system H protein: FX988_03327.

## Further reactions
Acetyl-CoA => Acetoacetyl-CoA. 2 Acetyl-CoA <=> CoA + Acetoacetyl-CoA (R00238, EC 2.3.1.9). Catalysed by acetyl-CoA C-acetyltransferase: FX988_00339, FX988_03993.
Glycolaldehyde <=> Glycolate. Glycolaldehyde + NAD+ + H2O <=> Glycolate + NADH + H+ (R01333, EC 1.2.1.21). Catalysed by lactaldehyde dehydrogenase / glycolaldehyde dehydrogenase: FX988_00209.
Glycolate <=> Glyoxylate. Glycolate + NADP+ <=> Glyoxylate + NADPH + H+ (R00465, EC 1.1.1.79). Catalysed by glyoxylate/hydroxypyruvate reductase: FX988_01243.
Glycolate => Glyoxylate. Glycolate + Acceptor <=> Glyoxylate + Reduced acceptor (R00476, EC 1.1.99.14). Catalysed by glycolate dehydrogenase FAD-linked subunit: FX988_04134.
L-Glutamate => L-Glutamine. ATP + L-Glutamate + Ammonia <=> ADP + Orthophosphate + L-Glutamine (R00253, EC 6.3.1.2). Catalysed by glutamine synthetase: FX988_02845, FX988_01697.
Hydroxypyruvate <=> 2-Hydroxy-3-oxopropanoate (R01394, EC 5.3.1.22). Catalysed by hydroxypyruvate isomerase: FX988_04201.
D-Glycerate => 2-Phospho-D-glycerate. D-Glycerate + ATP <=> 2-Phospho-D-glycerate + ADP (R08572, EC 2.7.1.165). Catalysed by glycerate 2-kinase: FX988_02239.
Acetate => Acetyl-CoA. ATP + Acetate + CoA <=> AMP + Diphosphate + Acetyl-CoA (R00235, EC 6.2.1.1). Catalysed by acetyl-CoA synthetase: FX988_02055.
4-Hydroxy-2-oxoglutarate <=> Pyruvate + Glyoxylate (R00470, EC 4.1.3.42). Catalysed by 2-dehydro-3-deoxyphosphogluconate aldolase / (4S)-4-hydroxy-2-oxoglutarate aldolase: FX988_04226, FX988_01753.
N-Formylderivatives => Formate. 10-Formyltetrahydrofolate + H2O <=> Formate + Tetrahydrofolate (R00944, EC 3.5.1.10). Catalysed by formyltetrahydrofolate deformylase: FX988_02095.

## Compounds on the reference map, across all species
Oxygen; CO2; Ammonia; Pyruvate; Acetyl-CoA; L-Glutamate; 2-Oxoglutarate; Hydrogen peroxide; Acetate; Oxaloacetate; Glycine; Succinate; Glyoxylate; Formate; L-Glutamine; L-Serine; Succinyl-CoA; Propanoyl-CoA; Glycerone phosphate; Butanoyl-CoA; (S)-Malate; Citrate; Glycolate; Hydroxypyruvate; 3-Phospho-D-glycerate; Oxalate; D-Glycerate; Glycolaldehyde; Isocitrate; Oxalyl-CoA; Acetoacetyl-CoA; cis-Aconitate; meso-Tartaric acid; 2-Phospho-D-glycerate; (S)-Methylmalonyl-CoA; Formyl-CoA; Crotonoyl-CoA; Pentanoyl-CoA; (R,R)-Tartaric acid; Dihydroxyfumarate; 2-Phosphoglycolate; 4-Hydroxy-2-oxoglutarate; 2-Hydroxy-3-oxopropanoate; D-Ribulose 1,5-bisphosphate; (R)-Methylmalonyl-CoA; Ethylene glycol; Mesaconate; 3-Ethylmalate; 3-Oxalomalate; 3-Propylmalate; Formyl phosphate; 2-Hydroxy-3-oxoadipate; 2-Hydroxy-3-oxosuccinate; trans-2,3-Epoxysuccinate; (R)-3-Hydroxybutanoyl-CoA; L-threo-3-Methylaspartate; L-Malyl-CoA; L-erythro-3-Methylmalyl-CoA; 2-Methylfumaryl-CoA; N-Formylderivatives; (2S)-Ethylmalonyl-CoA; (2S)-Methylsuccinyl-CoA; (2R)-Ethylmalonyl-CoA; D-Ribulose 1-phosphate

The pathway described above: Glyoxylate and dicarboxylate metabolism - Paraglaciecola mesophila
KEGG pathway pmes00630
Class: Metabolism > Carbohydrate metabolism

## Modules complete in this genome
Glyoxylate cycle (M00012)
Glycine cleavage system (M00621)

## Related pathways
Glycolysis / Gluconeogenesis; Citrate cycle (TCA cycle); Pentose phosphate pathway; Ascorbate and aldarate metabolism; Fatty acid degradation; Purine metabolism; Alanine, aspartate and glutamate metabolism; Glycine, serine and threonine metabolism; Pyruvate metabolism; Carbon fixation by Calvin cycle; Vitamin B6 metabolism; Nitrogen metabolism
